One subsystem of KBase model GCF_001017435.1, a genome-scale metabolic model of Caldimonas brevitalea: 6 reactions and 22 genes.
The model file names no subsystems; reactions are grouped by the subsystem or pathway that their identifiers have in BiGG, VMH, KEGG or MetaCyc, so a group may be only a fragment of its pathway.

- NAD + CoA + 3-Oxopropanoate <=> NADH + CO2 + Acetyl-CoA in the cytosol. 3-Oxopropanoate:NAD+ oxidoreductase (decarboxylating, CoA-acetylating) (EC 1.2.1.18, 1.2.1.27), encoded by AAW51_RS25695. KEGG R00705.
- L-Alanine + 3-Oxopropanoate <=> Pyruvate + beta-Alanine in the cytosol. L-Alanine:3-oxopropanoate aminotransferase (EC 2.6.1.18), encoded by AAW51_RS14895 and AAW51_RS14875. KEGG R00907.
- NADH + 2 H+ + beta-Alanine <=> H2O + NAD + 3-Aminopropanal in the cytosol. 3-aminopropanal:NAD+ oxidoreductase (EC 1.2.1.-, 1.2.1.19, 1.2.1.3), encoded by AAW51_RS17670 and AAW51_RS06995 and AAW51_RS16920 and AAW51_RS14925 and AAW51_RS17795. KEGG R00904.
- ATP + beta-Alanine + Pantoate => PPi + AMP + 2 H+ + PAN in the cytosol. (R)-Pantoate:beta-alanine ligase (AMP-forming) (EC 6.3.2.1), encoded by AAW51_RS06590. KEGG R02473.
- 3-Hydroxypropanoyl-CoA <=> H2O + Acrylyl-CoA in the cytosol. 3-Hydroxypropionyl-CoA hydro-lyase (EC 4.2.1.116, 4.2.1.17), encoded by AAW51_RS22590 and AAW51_RS22575 and AAW51_RS22380 and AAW51_RS02135 and AAW51_RS15535 and AAW51_RS20645 and AAW51_RS12195 and AAW51_RS02145 and AAW51_RS11750 and AAW51_RS02155 and AAW51_RS14985 and AAW51_RS13000. KEGG R03045.
- L-Aspartate + H+ => CO2 + beta-Alanine in the cytosol. L-aspartate 1-carboxy-lyase (beta-alanine-forming) (EC 4.1.1.11, 4.1.1.15), encoded by AAW51_RS00955. KEGG R00489.

Genes: AAW51_RS25695, AAW51_RS14895, AAW51_RS14875, AAW51_RS22590, AAW51_RS22575, AAW51_RS22380, AAW51_RS02135, AAW51_RS15535, AAW51_RS20645, AAW51_RS12195, AAW51_RS02145, AAW51_RS11750, AAW51_RS02155, AAW51_RS14985, AAW51_RS13000, AAW51_RS00955, AAW51_RS17670, AAW51_RS06995, AAW51_RS16920, AAW51_RS14925, AAW51_RS17795, AAW51_RS06590

Subsystem: beta-Alanine metabolism